phosphatidylglycerol biosynthesis I (plastidic)

Organism: Ostreococcus lucimarinus
Source: OlucimarinusCyc enzyme list, placed on PMN pathways by enzyme name (computationally predicted pathway/genome database)

Identifier: PWY4FS-7
Pathway class: Phosphatidylglycerol Biosynthesis
Sub-pathways: CDP-diacylglycerol biosynthesis II
Evidence in the reference record: computational

Summary (from the reference record of this pathway):
This pathway occurs in the plastid. Plastid envelop and thylakoid membranes are predominated by glycolipids. Phosphatidylglycerol is the the only phospholipid found in chloroplast thylakoids, and is critical for the structural and functional integrity of the thylakoid membranes. In this pathway, phosphatidylglycerol is assembled de novo from the newly synthesized fatty acids (acyl-ACPs) within the plastid. It is also referred as the prokaryotic pathway. In Arabidopsis, this pathway accounts for about 85% of phosphatidylglycerol in the plastid.

Steps:
[CDP-diacylglycerol biosynthesis II]
1. glycerone phosphate + NAD(P)H + H+ => sn-glycerol 3-phosphate + NAD(P)+ (EC 1.1.1.94; GLYC3PDEHYDROGBIOSYN-RXN)
   no enzyme is linked to this step in the database
2. an acyl-[acyl-carrier protein] + sn-glycerol 3-phosphate => a 2-lysophosphatidate + a soluble [acyl-carrier protein] (EC 2.3.1.15; RXN-10462)
   enzyme: acyl-acp:sn-glycerol-3-phosphate 1-O-acyltransferase, encoded by GENEWISE_EXT.C_CHR_160282, EUGENE.0200010222, EUGENE1.1.0200012220
3. a 2-lysophosphatidate + an acyl-[acyl-carrier protein] => a phosphatidate + a soluble [acyl-carrier protein] (EC 2.3.1.51; 1-ACYLGLYCEROL-3-P-ACYLTRANSFER-RXN)
   no enzyme is linked to this step in the database
4. CTP + a phosphatidate + H+ => a CDP-diacylglycerol + diphosphate (EC 2.7.7.41; CDPDIGLYSYN-RXN)
   enzyme: CTP:phosphatidate cytidyltransferase, encoded by E_GWEUK.4.333.1, EUGENE.0700010078, EUGENE.0700010138
5. a CDP-diacylglycerol + sn-glycerol 3-phosphate => CMP + a phosphatidylglycerophosphate + H+ (EC 2.7.8.5; PHOSPHAGLYPSYN-RXN)
   enzyme: phosphatidylglycerophosphate synthase, encoded by E_GWEUK.12.267.1
6. a phosphatidylglycerophosphate + H2O => a phosphatidylglycerol + phosphate (EC 3.1.3.27; PGPPHOSPHA-RXN)
   enzyme: phosphatidylglycerophosphatase, encoded by GWEUK.14.252.1

Genes (8): GENEWISE_EXT.C_CHR_160282, EUGENE.0200010222, EUGENE1.1.0200012220, E_GWEUK.4.333.1, EUGENE.0700010078, EUGENE.0700010138, E_GWEUK.12.267.1, GWEUK.14.252.1
